One subsystem of EMBL GEMs Buchnera aphidicola Schlechtendalia chinensis SC, a genome-scale metabolic model of Buchnera aphidicola Schlechtendalia chinensis SC: 15 reactions and 9 genes.
The model file names no subsystems; reactions are grouped by the subsystem or pathway that their identifiers have in BiGG, VMH, KEGG or MetaCyc, so a group may be only a fragment of its pathway.

reaction | equation | compartment | EC | gene rule | PMID
Aminoimidazole riboside kinase | ATP + Aminoimidazole-riboside => ADP + 5-amino-1-(5-phospho-D-ribosyl)imidazole + H+ | cytosol | - | - | -
Aspartate carbamoyltransferase | L-Aspartate + Carbamoyl phosphate => N-Carbamoyl-L-aspartate + H+ + Phosphate | cytosol | 2.1.3.2 | - | -
Dihydroorotase | (S)-Dihydroorotate + H2O <=> N-Carbamoyl-L-aspartate + H+ | cytosol | 3.5.2.3 | WP_075474205.1 | -
CTP synthase (glutamine) | ATP + L-Glutamine + H2O + UTP => ADP + CTP + L-Glutamate + 2 H+ + Phosphate | cytosol | 6.3.4.2 | WP_075474265.1 | -
Dihydoorotic acid dehydrogenase (quinone8) | (S)-Dihydroorotate + Ubiquinone-8 => Orotate + Ubiquinol-8 | cytosol | - | WP_075474225.1 | -
Orotate phosphoribosyltransferase | Orotidine 5'-phosphate + Diphosphate <=> Orotate + 5-Phospho-alpha-D-ribose 1-diphosphate | cytosol | 2.4.2.10 | WP_075474381.1 | -
Dihydroorotic acid (menaquinone-8) | (S)-Dihydroorotate + Menaquinone 8 => Menaquinol 8 + Orotate | cytosol | - | WP_075474225.1 | -
GMP reductase | GMP + 2 H+ + Nicotinamide adenine dinucleotide phosphate - reduced => IMP + Nicotinamide adenine dinucleotide phosphate + Ammonium | cytosol | 1.7.1.7 | WP_075474055.1 | -
Adenylosuccinate synthase | L-Aspartate + GTP + IMP => N6-(1,2-Dicarboxyethyl)-AMP + GDP + 2 H+ + Phosphate | cytosol | 6.3.4.4 | WP_075474386.1 | -
Adenylsuccinate lyase | N6-(1,2-Dicarboxyethyl)-AMP <=> AMP + Fumarate | cytosol | 4.3.2.2 | WP_075474133.1 | -
Adenylosuccinate lyase | (S)-2-[5-Amino-1-(5-phospho-D-ribosyl)imidazole-4-carboxamido]succinate <=> 5-Amino-1-(5-Phospho-D-ribosyl)imidazole-4-carboxamide + Fumarate | cytosol | 4.3.2.2 | WP_075474133.1 | -
Phosphoribosylaminoimidazolecarboxamide formyltransferase | 10-Formyltetrahydrofolate + 5-Amino-1-(5-Phospho-D-ribosyl)imidazole-4-carboxamide <=> 5-Formamido-1-(5-phospho-D-ribosyl)imidazole-4-carboxamide + 5,6,7,8-Tetrahydrofolate | cytosol | 2.1.2.3 | WP_075473768.1 | -
IMP cyclohydrolase | H2O + IMP <=> 5-Formamido-1-(5-phospho-D-ribosyl)imidazole-4-carboxamide | cytosol | 3.5.4.10 | WP_075473768.1 | -
Orotidine-5'-phosphate decarboxylase | H+ + Orotidine 5'-phosphate => CO2 + UMP | cytosol | 4.1.1.23 | WP_075474148.1 | -
Phosphoribosylaminoimidazolesuccinocarboxamide synthase | 5-amino-1-(5-phospho-D-ribosyl)imidazole-4-carboxylate + L-Aspartate + ATP => (S)-2-[5-Amino-1-(5-phospho-D-ribosyl)imidazole-4-carboxamido]succinate + ADP + H+ + Phosphate | cytosol | 6.3.2.6 | - | -

Genes: WP_075474133.1, WP_075474386.1, WP_075473768.1, WP_075474265.1, WP_075474225.1, WP_075474205.1, WP_075474055.1, WP_075474148.1, WP_075474381.1

Subsystem: Purine and Pyrimidine Biosynthesis